Galactose metabolism in Albidovulum denitrificans

Class: Carbohydrate metabolism. Proteins placed by automatic annotation (unreviewed entries).

Member: UDP-glucose 4-epimerase (EC 5.1.3.2). Genes: LX70_01785 (A0A2S8S7X8)
  UDP-alpha-D-glucose = UDP-alpha-D-galactose [RHEA:22168]
